Organism: Digitaria exilis
Source: MapMan bin assignment (PLAZA 5.0)

Genes assigned to this bin (2):
- Dexi4B01G0001100
- Dexi4A01G0000970

MapMan bin: Protein biosynthesis > mRNA quality control > NMD Nonsense-Mediated Decay > SMG1C protein kinase complex > component SMG9
Identifier: 17.3.2.2.3
Parent bin: Protein biosynthesis > mRNA quality control > NMD Nonsense-Mediated Decay > SMG1C protein kinase complex
